(S)-3-hydroxy-3-methylglutaryl-CoA degradation in Strongyloides papillosus

Class: Metabolic intermediate metabolism. Proteins placed by automatic annotation (unreviewed entries).

Sub-pathway: acetoacetate from (S)-3-hydroxy-3-methylglutaryl-CoA
Step 1 of 1: hydroxymethylglutaryl-CoA lyase (EC 4.1.3.4). Genes: A0A0N5B6P2
  (3S)-3-hydroxy-3-methylglutaryl-CoA = acetoacetate + acetyl-CoA [RHEA:24404]
